(R)-mevalonate biosynthesis in Daphnia galeata

Class: Metabolic intermediate biosynthesis. Proteins placed by automatic annotation (unreviewed entries).

Sub-pathway: (R)-mevalonate from acetyl-CoA
Step 2 of 3: hydroxymethylglutaryl-CoA synthase (EC 2.3.3.10). Genes: DGAL_LOCUS16534 (A0A8J2S371)
  acetoacetyl-CoA + acetyl-CoA + H2O = (3S)-3-hydroxy-3-methylglutaryl-CoA + CoA + H(+) [RHEA:10188]
